Organism: Sporolactobacillus shoreae. Proteins placed by automatic annotation (unreviewed entries).

Member: fructose-bisphosphatase (EC 3.1.3.11). Genes: fbp (E4665_08350, A0A4Z0GQ33)
  beta-D-fructose 1,6-bisphosphate + H2O = beta-D-fructose 6-phosphate + phosphate [RHEA:11064]
Member: glucose-6-phosphate isomerase (EC 5.3.1.9). Genes: pgi (E4665_13145, A0A4Z0GLV4)
  alpha-D-glucose 6-phosphate = beta-D-fructose 6-phosphate [RHEA:11816]
Member: triose-phosphate isomerase (EC 5.3.1.1). Genes: tpiA (E4665_12115, A0A4Z0GMF8)
  D-glyceraldehyde 3-phosphate = dihydroxyacetone phosphate [RHEA:18585]
Member: phosphoenolpyruvate carboxykinase (ATP) (EC 4.1.1.49). Genes: pckA (E4665_05370, A0A4Z0GQZ2)
  oxaloacetate + ATP = phosphoenolpyruvate + ADP + CO2 [RHEA:18617]
Member: L-serine ammonia-lyase (EC 4.3.1.17). Genes: sdaAB (E4665_00820, A0A4Z0GVA1)
  L-serine = pyruvate + NH4(+) [RHEA:19169]

Pathway: gluconeogenesis (carbohydrate biosynthesis) in Sporolactobacillus shoreae.
